MapMan bin: Phytohormone action > gibberellin
Species: Brassica rapa
Database: MapMan bin assignment (PLAZA 5.0)
Identifier: 11.6
Parent bin: Phytohormone action
Child terms with annotated genes: Phytohormone action > gibberellin > biosynthesis (21); Phytohormone action > gibberellin > perception and signal transduction (12); Phytohormone action > gibberellin > modification and degradation (18); Phytohormone action > gibberellin > transport (2)

Phytohormone action > gibberellin > biosynthesis (21):
BraA01t01622Z, BraA01t03102Z, BraA02t04908Z, BraA02t06274Z, BraA02t07357Z, BraA02t07358Z, BraA03t09670Z, BraA03t12263Z, BraA05t20262Z, BraA06t24353Z, BraA06t25837Z, BraA06t26570Z, BraA07t31962Z, BraA08t32650Z, BraA08t33482Z, BraA09t35869Z, BraA09t37331Z, BraA09t41504Z, BraA10t42642Z, BraA10t43045Z, BraA10t44944Z

Phytohormone action > gibberellin > perception and signal transduction (12):
- BraA01t01493Z
- BraA02t06421Z
- BraA02t08714Z
- BraA04t15756Z
- BraA05t23007Z
- BraA05t23117Z
- BraA06t26849Z
- BraA06t27304Z
- BraA09t36071Z
- BraA09t37952Z
- BraA09t40895Z
- BraA10t44249Z

Phytohormone action > gibberellin > modification and degradation (18):
- BraA01t01718Z
- BraA02t07224Z
- BraA03t10662Z
- BraA03t11173Z
- BraA04t18151Z
- BraA04t18293Z
- BraA05t19872Z
- BraA05t20059Z
- BraA05t21033Z
- BraA06t26494Z
- BraA07t28802Z
- BraA07t31881Z
- BraA07t31882Z
- BraA08t34032Z
- BraA08t34429Z
- BraA08t35665Z
- BraA09t39170Z
- BraA10t42396Z

Phytohormone action > gibberellin > transport (2):
- BraA07t30822Z
- BraA02t06583Z
